MapMan bin: RNA processing > organelle machinery > RNA modification > C-to-U RNA editing > PPR-type RNA editing factor activities > RNA editing factor (MEF13)
Species: Malus domestica
Database: MapMan bin assignment (PLAZA 5.0)
Identifier: 16.11.3.3.4.11
Parent bin: RNA processing > organelle machinery > RNA modification > C-to-U RNA editing > PPR-type RNA editing factor activities

Genes assigned to this bin (2):
- MD02G1190400
- MD17G1068000
